Teichoic acid biosynthesis in Enterococcus dispar ATCC 51266

Class: Cell wall biogenesis. Proteins placed by automatic annotation (unreviewed entries).

Member: N-acetylglucosaminyldiphosphoundecaprenol N-acetyl-beta-D-mannosaminyltransferase (EC 2.4.1.187). Genes: OMK_01218 (S0KJA2)
  UDP-N-acetyl-alpha-D-mannosamine + N-acetyl-alpha-D-glucosaminyl-di-trans,octa-cis-undecaprenyl diphosphate = N-acetyl-beta-D-mannosaminyl-(1->4)-N-acetyl-alpha-D-glucosaminyl di-trans,octa-cis-undecaprenyl diphosphate + UDP + H(+) [RHEA:16053]
